Pathway: Pantothenate and CoA biosynthesis - Acanthisitta chloris (rifleman)
KEGG pathway achl00770
Organism: Acanthisitta chloris (rifleman) (Eukaryotes > Animals > Birds > Passeriformes)
Projected from a reference pathway through KEGG orthologs, so not all of it need apply to this organism.
Class: Metabolism > Metabolism of cofactors and vitamins

## Pyrimidine degradation, uracil => beta-alanine, thymine => 3-aminoisobutanoate (module M00046, complete in this genome)
1. Uracil <=> 5,6-Dihydrouracil. 5,6-Dihydrouracil + NADP+ <=> Uracil + NADPH + H+ (R00978, EC 1.3.1.2). Catalysed by dihydropyrimidine dehydrogenase (NADP+): DPYD (103810492).
2. 5,6-Dihydrouracil => 3-Ureidopropionate. 5,6-Dihydrouracil + H2O <=> 3-Ureidopropionate (R02269, EC 3.5.2.2). Catalysed by dihydropyrimidinase: DPYS (103808042).
3. 3-Ureidopropionate => beta-Alanine. 3-Ureidopropionate + H2O <=> beta-Alanine + CO2 + Ammonia (R00905, EC 3.5.1.6). Catalysed by beta-ureidopropionase: UPB1 (103802009).
4. New starting compound: Thymine => (R)-5,6-Dihydrothymine. (R)-5,6-Dihydrothymine + NADP+ <=> Thymine + NADPH + H+ (R01415, EC 1.3.1.2). Catalysed by dihydropyrimidine dehydrogenase (NADP+): DPYD.
5. (R)-5,6-Dihydrothymine => (R)-3-Ureidoisobutyrate. (R)-5,6-Dihydrothymine + H2O <=> (R)-3-Ureidoisobutyrate (R03055, EC 3.5.2.2). Catalysed by dihydropyrimidinase: DPYS.
6. (R)-3-Ureidoisobutyrate => (R)-3-Amino-2-methylpropanoate. (R)-3-Ureidoisobutyrate + H2O <=> (R)-3-Amino-2-methylpropanoate + CO2 + Ammonia (R04666, EC 3.5.1.6). Catalysed by beta-ureidopropionase: UPB1.

## Further reactions
(R)-4'-Phosphopantothenoyl-L-cysteine => Pantetheine 4'-phosphate. (R)-4'-Phosphopantothenoyl-L-cysteine <=> Pantetheine 4'-phosphate + CO2 (R03269, EC 4.1.1.36). Catalysed by phosphopantothenoylcysteine decarboxylase: PPCDC (103811400).
L-Valine <=> 3-Methyl-2-oxobutanoic acid. L-Valine + 2-Oxoglutarate <=> 3-Methyl-2-oxobutanoic acid + L-Glutamate (R01214, EC 2.6.1.42). Catalysed by branched-chain amino acid aminotransferase: BCAT1 (103807478).
L-Aspartate => beta-Alanine. L-Aspartate <=> beta-Alanine + CO2 (R00489, EC 4.1.1.11). Catalysed by sulfinoalanine decarboxylase / aspartate 1-decarboxylase: GADL1 (103803502).
Pantothenate => D-4'-Phosphopantothenate. ATP + Pantothenate <=> ADP + D-4'-Phosphopantothenate (R03018, EC 2.7.1.33). Catalysed by type II pantothenate kinase: PANK2 (103801566), PANK3 (103802021), 103811647.
3-Aminopropanal => beta-Alanine. 3-Aminopropanal + NAD+ + H2O <=> beta-Alanine + NADH + H+ (R00904, EC 1.2.1.3). Catalysed by aldehyde dehydrogenase (NAD+): ALDH2 (103809511), 103811617.
Pantetheine 4'-phosphate <=> Dephospho-CoA. Dephospho-CoA + H2O <=> Pantetheine 4'-phosphate + AMP (R03036, EC 3.6.1.9). Catalysed by ectonucleotide pyrophosphatase/phosphodiesterase family member 1/3: ENPP3 (103802678), ENPP1 (103810629).
CoA + Apo-[acyl-carrier protein] => Acyl-carrier protein + Adenosine 3',5'-bisphosphate. CoA + Apo-[acyl-carrier protein] <=> Adenosine 3',5'-bisphosphate + Acyl-carrier protein (R01625, EC 2.7.8.-). Catalysed by 4'-phosphopantetheinyl transferase: AASDHPPT (103798237).
Pantetheine => Pantetheine 4'-phosphate. ATP + Pantetheine <=> ADP + Pantetheine 4'-phosphate (R02971, EC 2.7.1.33). Catalysed by type II pantothenate kinase: PANK2, PANK3, 103811647.
Pantetheine => Pantothenate. Pantetheine + H2O <=> Pantothenate + Cysteamine (R02973, EC 3.5.1.92). Catalysed by pantetheine hydrolase: 103805516.
N-((R)-Pantothenoyl)-L-cysteine => (R)-4'-Phosphopantothenoyl-L-cysteine. ATP + N-((R)-Pantothenoyl)-L-cysteine <=> ADP + (R)-4'-Phosphopantothenoyl-L-cysteine (R04391, EC 2.7.1.33). Catalysed by type II pantothenate kinase: PANK2, PANK3, 103811647.

## Modules complete in this genome
Pyrimidine degradation, uracil => beta-alanine, thymine => 3-aminoisobutanoate (M00046)
